Organism: Atribacter laminatus. Proteins placed by automatic annotation (unreviewed entries).

Sub-pathway: (S)-tetrahydrodipicolinate from L-aspartate
Step 1 of 4: aspartate kinase (EC 2.7.2.4). Genes: lysC_1 (RT761_00174, A0A7T1AJC3), lysC_2 (RT761_01484, A0A7T1F2Z6)
  L-aspartate + ATP = 4-phospho-L-aspartate + ADP [RHEA:23776]
Step 2 of 4: aspartate-semialdehyde dehydrogenase (EC 1.2.1.11). Genes: asd (RT761_00173, A0A7T1AJC2)
  L-aspartate 4-semialdehyde + phosphate + NADP(+) = 4-phospho-L-aspartate + NADPH + H(+) [RHEA:24284]
Step 3 of 4: 4-hydroxy-tetrahydrodipicolinate synthase (EC 4.3.3.7). Genes: dapA (RT761_01485, A0A7T1ALS5)
  L-aspartate 4-semialdehyde + pyruvate = (2S,4S)-4-hydroxy-2,3,4,5-tetrahydrodipicolinate + H2O + H(+) [RHEA:34171]
Step 4 of 4: 4-hydroxy-tetrahydrodipicolinate reductase (EC 1.17.1.8). Genes: dapB (RT761_01481, A0A7T1ALV2)
  (S)-2,3,4,5-tetrahydrodipicolinate + NAD(+) + H2O = (2S,4S)-4-hydroxy-2,3,4,5-tetrahydrodipicolinate + NADH + H(+) [RHEA:35323]
  (S)-2,3,4,5-tetrahydrodipicolinate + NADP(+) + H2O = (2S,4S)-4-hydroxy-2,3,4,5-tetrahydrodipicolinate + NADPH + H(+) [RHEA:35331]

Sub-pathway: LL-2,6-diaminopimelate from (S)-tetrahydrodipicolinate (succinylase route)
Step 3 of 3: succinyl-diaminopimelate desuccinylase (EC 3.5.1.18). Genes: argE (RT761_00269, A0A7T1F298)
  N-succinyl-(2S,6S)-2,6-diaminopimelate + H2O = (2S,6S)-2,6-diaminopimelate + succinate [RHEA:22608]

Sub-pathway: DL-2,6-diaminopimelate from LL-2,6-diaminopimelate
Step 1 of 1: diaminopimelate epimerase (EC 5.1.1.7). Genes: dapF (RT761_01482, A0A7T1F323)
  (2S,6S)-2,6-diaminopimelate = meso-2,6-diaminopimelate [RHEA:15393]

Sub-pathway: L-lysine from DL-2,6-diaminopimelate
Step 1 of 1: diaminopimelate decarboxylase (EC 4.1.1.20). Genes: lysA (RT761_01480, A0A7T1ALS1)
  meso-2,6-diaminopimelate + H(+) = L-lysine + CO2 [RHEA:15101]

Pathway: L-lysine biosynthesis via DAP pathway (amino-acid biosynthesis) in Atribacter laminatus.
